Target: Znf276
Organism: Mus musculus (translated from human by orthology)
Evidence: text mining, prediction, high-throughput screens or automatic expansion of pathway diagrams; not curated as such by hand
Identifier: Q8CE64
Protein name: Zinc finger protein 276

Text-mined or predicted regulation:
- Esr1 (Estrogen receptor) regulates transcription of Znf276 [HTRIdb, PAZAR, DoRothEA confidence D; PMID 18414489]
- Transcription factors without a cited paper, each regulates transcription of Znf276: E2f4, Egr1, Hnf4a, Mitf, Stat1, Tfap2c, Vdr [PAZAR, DoRothEA confidence D]; Ets1 [HOCOMOCO, PAZAR, DoRothEA confidence C]; Etv1, Klf13, Klf5, Mynn, Six5, Smad5, Tgif2, Zbtb11, Zbtb33, Zhx2 [ReMap, DoRothEA confidence D]; Gabpa [ENCODE-proximal]; Klf1 [JASPAR, ReMap, DoRothEA confidence C]; Thap1 [HOCOMOCO, ReMap, DoRothEA confidence C]